XMP biosynthesis via salvage pathway in Candidatus Afipia apatlaquensis

Class: Purine metabolism. Proteins placed by automatic annotation (unreviewed entries).

Sub-pathway: XMP from xanthine
Step 1 of 1: xanthine phosphoribosyltransferase (EC 2.4.2.22); hypoxanthine phosphoribosyltransferase (EC 2.4.2.8). Genes: gpt (G4V63_31185, A0A7C9VT36)
  XMP + diphosphate = xanthine + 5-phospho-alpha-D-ribose 1-diphosphate [RHEA:10800]
  GMP + diphosphate = guanine + 5-phospho-alpha-D-ribose 1-diphosphate [RHEA:25424]
  IMP + diphosphate = hypoxanthine + 5-phospho-alpha-D-ribose 1-diphosphate [RHEA:17973]
